Crygb
Organism: Rattus norvegicus (translated from human by orthology)
Evidence: text mining, prediction, high-throughput screens or automatic expansion of pathway diagrams; not curated as such by hand
Identifier: F1LP53

Text-mined or predicted regulation:
- Igf1r (Insulin-like growth factor 1 receptor) acts on Crygb [NetworKIN; PMID 17570479]
- Transcription factors without a cited paper, each regulates transcription of Crygb: A0A8I5ZMQ8, Hnf4a, Mitf [PAZAR, DoRothEA confidence D]